Organism: Elaeis guineensis
Source: MapMan bin assignment (PLAZA 5.0)

Genes assigned to this bin (1):
- p5.00_sc00033_p0006

MapMan bin: RNA processing > pre-mRNA splicing > spliceosome-associated non-snRNP MOS4-associated complex (MAC) > associated components > component SYF1/MAC9
Identifier: 16.2.5.2.5
Parent bin: RNA processing > pre-mRNA splicing > spliceosome-associated non-snRNP MOS4-associated complex (MAC) > associated components
